L-histidine degradation into L-glutamate in Carlito syrichta

Class: Amino-acid degradation. Proteins placed by automatic annotation (unreviewed entries).

Sub-pathway: N-formimidoyl-L-glutamate from L-histidine
Step 1 of 3: histidine ammonia-lyase (EC 4.3.1.3). Genes: HAL (A0A3Q0DRR1)
  L-histidine = trans-urocanate + NH4(+) [RHEA:21232]
Step 2 of 3: urocanate hydratase (EC 4.2.1.49). Genes: UROC1 (A0A1U7UI76)
  4-imidazolone-5-propanoate = trans-urocanate + H2O [RHEA:13101]
Step 3 of 3: imidazolonepropionase (EC 3.5.2.7). Genes: AMDHD1 (A0A3Q0DPZ2)
  4-imidazolone-5-propanoate + H2O = N-formimidoyl-L-glutamate [RHEA:23660]

Not placed at a step:
Other members. Genes: FTCD (A0A1U7TL64)
